Pathway: Choline metabolism in cancer - Balaenoptera musculus (blue whale)
KEGG pathway bmus05231
Organism: Balaenoptera musculus (blue whale) (Eukaryotes > Animals > Mammals > Artiodactyla)
Projected from a reference pathway through KEGG orthologs, so not all of it need apply to this organism.
Class: Human Diseases > Cancer: overview

[Interactions and regulation (reference wiring, genes placed by orthology)]
  EGF group (EGF, PDGFA, PDGFB, PDGFC, PDGFD) activates EGFR/PDGFRA/PDGFRB.
  EGFR/PDGFRA/PDGFRB activates GRB2 and PIK3CD group (PIK3CD, PIK3CA, PIK3CB, PIK3R1, PIK3R2, 118901944 [PIK3R1_2_3]).
  GRB2 activates SOS2/SOS1.
  SOS2/SOS1 activates HRAS group (HRAS, KRAS, NRAS, 118892044 [HRAS]).
  HRAS group activates RAF1 and RALGDS.
  HRAS group indirectly activates PLD2/PLD1 and PLCG1.
  RAF1 indirectly activates PLD2/PLD1 and CHKA/CHKB.
  RAF1 activates MAP2K1/MAP2K2 by phosphorylation.
  MAP2K1/MAP2K2 activates MAPK3/MAPK1 by phosphorylation.
  MAPK3/MAPK1 inhibits PCYT1B/PCYT1A by phosphorylation.
  MAPK3/MAPK1 induces expression of PLA2G4A group (PLA2G4A, PLA2G4F, PLA2G4D, PLA2G4E, PLA2G4B).
  RALGDS activates MAPK8/MAPK9/MAPK10.
  RALGDS indirectly activates PLD2/PLD1 and CHKA/CHKB.
  MAPK8/MAPK9/MAPK10 inhibits PCYT1B/PCYT1A by phosphorylation.
  MAPK8/MAPK9/MAPK10 induces expression of PLA2G4A group.
  PIK3CD group activates Phosphatidylinositol-3,4,5-trisphosphate.
  PIK3CD group indirectly activates CHKA/CHKB and PLD2/PLD1.
  Phosphatidylinositol-3,4,5-trisphosphate activates PDPK1.
  PDPK1 activates AKT2/AKT1/AKT3.
  AKT2/AKT1/AKT3 inhibits TSC1/TSC2 by phosphorylation.
  RHEB activates MTOR.
  MTOR activates RPS6KB1/RPS6KB2 by phosphorylation.
  MTOR inhibits EIF4EBP1 by phosphorylation.
  SP1 indirectly activates SLC5A7 group (SLC5A7, SLC44A5, SLC44A2, SLC44A4, SLC44A3, SLC22A2, SLC22A3, SLC22A4, 118905254 [SLC22A1], 118892201 [SLC22A4_5_21]).
  HIF1A indirectly activates CHKA/CHKB.
  Phosphatidate activates RAF1, MTOR, PIP5K1A/PIP5K1C/PIP5K1B and RAC1/RAC2/118904177 [RAC1].
  RAC1/RAC2/118904177 [RAC1] indirectly activates WASF1/WASF2/WASF3.
  PIP5K1A/PIP5K1C/PIP5K1B indirectly activates WAS.
  JUN/FOS indirectly activates CHKA/CHKB.
  SP1 indirectly activates PLD2/PLD1.
  SP1 indirectly activates PCYT1B/PCYT1A.
  Diacylglycerol activates PRKCA/PRKCB/PRKCG.

[Genes]
  PIP5K1A (118886616): phosphatidylinositol 4-phosphate 5-kinase type-1 alpha isoform X1 [K00889; EC 2.7.1.68]
  PIP5K1C (118891886): phosphatidylinositol 4-phosphate 5-kinase type-1 gamma isoform X1 [K00889; EC 2.7.1.68]
  PIP5K1B (118897168): phosphatidylinositol 4-phosphate 5-kinase type-1 beta isoform X1 [K00889; EC 2.7.1.68]
  DGKH (118884156): diacylglycerol kinase eta isoform X1 [K00901; EC 2.7.1.107]
  DGKE (118887351): LOW QUALITY PROTEIN: diacylglycerol kinase epsilon [K00901; EC 2.7.1.107]
  DGKG (118894957): diacylglycerol kinase gamma [K00901; EC 2.7.1.107]
  DGKQ (118895383): diacylglycerol kinase theta isoform X1 [K00901; EC 2.7.1.107]
  DGKD (118897787): diacylglycerol kinase delta isoform X1 [K00901; EC 2.7.1.107]
  DGKZ (118898827): diacylglycerol kinase zeta isoform X1 [K00901; EC 2.7.1.107]
  DGKB (118900402): diacylglycerol kinase beta isoform X1 [K00901; EC 2.7.1.107]
  DGKI (118901263): diacylglycerol kinase iota isoform X1 [K00901; EC 2.7.1.107]
  DGKA (118902633): diacylglycerol kinase alpha isoform X1 [K00901; EC 2.7.1.107]
  PIK3CD (118892181): phosphatidylinositol 4,5-bisphosphate 3-kinase catalytic subunit delta isoform isoform X1 [K00922; EC 2.7.1.153]
  PIK3CA (118894592): LOW QUALITY PROTEIN: phosphatidylinositol 4,5-bisphosphate 3-kinase catalytic subunit alpha isoform [K00922; EC 2.7.1.153]
  PIK3CB (118894671): phosphatidylinositol 4,5-bisphosphate 3-kinase catalytic subunit beta isoform isoform X1 [K00922; EC 2.7.1.153]
  PCYT1B (118889236): choline-phosphate cytidylyltransferase B isoform X1 [K00968; EC 2.7.7.15]
  PCYT1A (118894409): choline-phosphate cytidylyltransferase A [K00968; EC 2.7.7.15]
  CHPT1 (118902081): cholinephosphotransferase 1 isoform X1 [K00994; EC 2.7.8.2]
  PLPP2 (118893047): LOW QUALITY PROTEIN: phospholipid phosphatase 2 [K01080; EC 3.1.3.4, 3.1.3.113, 3.1.3.114, 3.1.3.115]
  PLPP1 (118893472): phospholipid phosphatase 1 isoform X1 [K01080; EC 3.1.3.4, 3.1.3.113, 3.1.3.114, 3.1.3.115]
  PLPP3 (118900021): phospholipid phosphatase 3 [K01080; EC 3.1.3.4, 3.1.3.113, 3.1.3.114, 3.1.3.115]
  PLD2 (118886919): phospholipase D2 isoform X1 [K01115; EC 3.1.4.4]
  PLD1 (118894404): phospholipase D1 isoform X1 [K01115; EC 3.1.4.4]
  PLCG1 (118881019): 1-phosphatidylinositol 4,5-bisphosphate phosphodiesterase gamma-1 isoform X1 [K01116; EC 3.1.4.11]
  PIK3R1 (118891709): phosphatidylinositol 3-kinase regulatory subunit alpha isoform X1 [K02649]
  PIK3R2 (118892996): phosphatidylinositol 3-kinase regulatory subunit beta isoform X1 [K02649]
  118901944: phosphatidylinositol 3-kinase regulatory subunit gamma [K02649]
  PRKCA (118886504): protein kinase C alpha type isoform X1 [K02677; EC 2.7.11.13]
  118892044: GTPase HRas-like [K02833]
  HRAS (118899209): GTPase HRas isoform X1 [K02833]
  SOS2 (118889611): son of sevenless homolog 2 isoform X1 [K03099]
  SOS1 (118906231): son of sevenless homolog 1 isoform X1 [K03099]
  EGF (118895543): epidermal growth factor [K04357]
  PDGFA (118881469): platelet-derived growth factor subunit A [K04359]
  EGFR (118900495): epidermal growth factor receptor isoform X1 [K04361; EC 2.7.10.1]
  PDGFRA (118895166): platelet-derived growth factor receptor alpha [K04363; EC 2.7.10.1]
  GRB2 (118886410): growth factor receptor-bound protein 2 [K04364]
  RAF1 (118904127): RAF proto-oncogene serine/threonine-protein kinase isoform X1 [K04366; EC 2.7.11.1]
  MAP2K1 (118891063): dual specificity mitogen-activated protein kinase kinase 1 [K04368; EC 2.7.12.2]
  MAP2K2 (118892655): dual specificity mitogen-activated protein kinase kinase 2 isoform X1 [K04369; EC 2.7.12.2]
  MAPK3 (118880663): mitogen-activated protein kinase 3 isoform X1 [K04371; EC 2.7.11.24]
  MAPK1 (118906690): mitogen-activated protein kinase 1 [K04371; EC 2.7.11.24]
  FOS (118890999): proto-oncogene protein c-fos [K04379]
  RAC1 (118881721): ras-related C3 botulinum toxin substrate 1 isoform X1 [K04392]
  118904177: ras-related C3 botulinum toxin substrate 1-like [K04392]
  MAPK8 (118883114): mitogen-activated protein kinase 8 isoform X1 [K04440; EC 2.7.11.24]
  MAPK9 (118893249): LOW QUALITY PROTEIN: mitogen-activated protein kinase 9 [K04440; EC 2.7.11.24]
  MAPK10 (118896118): mitogen-activated protein kinase 10 isoform X1 [K04440; EC 2.7.11.24]
  JUN (118901549): transcription factor AP-1 [K04448]
  AKT2 (118884787): RAC-beta serine/threonine-protein kinase isoform X1 [K04456; EC 2.7.11.1]
  AKT1 (118890216): RAC-alpha serine/threonine-protein kinase isoform X1 [K04456; EC 2.7.11.1]
  AKT3 (118900614): RAC-gamma serine/threonine-protein kinase isoform X1 [K04456; EC 2.7.11.1]
  SP1 (118901868): transcription factor Sp1 [K04684]
  RPS6KB1 (118886231): ribosomal protein S6 kinase beta-1 isoform X1 [K04688; EC 2.7.11.1]
  RPS6KB2 (118898758): ribosomal protein S6 kinase beta-2 isoform X1 [K04688; EC 2.7.11.1]
  PDGFRB (118892250): platelet-derived growth factor receptor beta isoform X1 [K05089; EC 2.7.10.1]
  PDGFC (118895652): platelet derived growth factor C/D [K05450]
  PDGFD (118900139): platelet derived growth factor C/D [K05450]
  WAS (118889063): wiskott-Aldrich syndrome protein [K05747]
  WASF2 (118895557): WAS protein family, member 2 [K05748]
  WASF1 (118904936): WAS protein family, member 1 [K05753]
  WASF3 (118884185): WAS protein family, member 3 [K06083]
  LYPLA1 (118883317): acyl-protein thioesterase 1 isoform X1 [K06128; EC 3.1.1.5]
  118896602: acyl-protein thioesterase 1-like [K06128; EC 3.1.1.5]
  PDPK1 (118880851): LOW QUALITY PROTEIN: 3-phosphoinositide-dependent protein kinase 1 [K06276; EC 2.7.11.1]
  MTOR (118889583): LOW QUALITY PROTEIN: serine/threonine-protein kinase mTOR [K07203; EC 2.7.11.1]
  EIF4EBP1 (118887997): eukaryotic translation initiation factor 4E-binding protein 1 [K07205]
  TSC1 (118896887): hamartin isoform X1 [K07206]
  TSC2 (118880802): tuberin isoform X1 [K07207]
  RHEB (118900608): GTP-binding protein Rheb [K07208]
  KRAS (118901791): GTPase KRas isoform X1 [K07827]
  NRAS (118893681): GTPase NRas [K07828]
  RAC2 (118902105): Ras-related C3 botulinum toxin substrate 2 [K07860]
  118905254: solute carrier family 22 member 1 isoform X1 [K08198]
  SLC22A2 (118905389): MFS transporter, OCT family, solute carrier family 22 (organic cation transporter), member 2 [K08199]
  SLC22A3 (118905242): MFS transporter, OCT family, solute carrier family 22 (organic cation transporter), member 3 [K08200]
  118892201: MFS transporter, OCT family, solute carrier family 22 (organic cation transporter), member 4/5/21 [K08202]
  SLC22A4 (118892202): MFS transporter, OCT family, solute carrier family 22 (organic cation transporter), member 4/5/21 [K08202]
  HIF1A (118890944): hypoxia-inducible factor 1 alpha [K08268]
  RALGDS (118896780): ral guanine nucleotide dissociation stimulator [K08732]
  CHKA (118898800): choline kinase alpha isoform X1 [K14156; EC 2.7.1.32, 2.7.1.82]
  CHKB (118902113): choline/ethanolamine kinase isoform X1 [K14156; EC 2.7.1.32, 2.7.1.82]
  SLC5A7 (118906297): solute carrier family 5 (high affinity choline transporter), member 7 [K14387]
  SLC44A3 (118884811): solute carrier family 44 (choline transporter-like protein), member 3 [K15282]
  SLC44A5 (118883690): choline transporter-like protein 5 isoform X1 [K15377]
  SLC44A2 (118892741): choline transporter-like protein 2 isoform X1 [K15377]
  SLC44A4 (118903151): choline transporter-like protein 4 [K15377]
  PLA2G4A (118885483): cytosolic phospholipase A2 isoform X1 [K16342; EC 3.1.1.4]
  PLA2G4F (118891311): cytosolic phospholipase A2 zeta isoform X1 [K16342; EC 3.1.1.4]
  PLA2G4D (118891313): LOW QUALITY PROTEIN: cytosolic phospholipase A2 delta [K16342; EC 3.1.1.4]
  PLA2G4E (118891314): cytosolic phospholipase A2 epsilon isoform X1 [K16342; EC 3.1.1.4]
  PLA2G4B (118891315): cytosolic phospholipase A2 beta [K16342; EC 3.1.1.4]
  PDGFB (118902570): platelet-derived growth factor subunit B [K17386]
  GPCPD1 (118881036): glycerophosphocholine phosphodiesterase GPCPD1 isoform X1 [K18695; EC 3.1.4.2]
  PRKCB (118881786): protein kinase C beta type isoform X1 [K19662; EC 2.7.11.13]
  PRKCG (118884764): protein kinase C gamma type [K19663; EC 2.7.11.13]
